L-serine biosynthesis in Celeribacter baekdonensis B30

Class: Amino-acid biosynthesis. Proteins placed by automatic annotation (unreviewed entries).

Sub-pathway: L-serine from 3-phospho-D-glycerate
Step 1 of 3: phosphoglycerate dehydrogenase (EC 1.1.1.95); 2-oxoglutarate reductase (EC 1.1.1.399). Genes: B30_00980 (K2IV77)
  (2R)-3-phosphoglycerate + NAD(+) = 3-phosphooxypyruvate + NADH + H(+) [RHEA:12641]
  (R)-2-hydroxyglutarate + NAD(+) = 2-oxoglutarate + NADH + H(+) [RHEA:49612]
Step 2 of 3: phosphoserine transaminase (EC 2.6.1.52). Genes: B30_00985 (K2JIH7)
  O-phospho-L-serine + 2-oxoglutarate = 3-phosphooxypyruvate + L-glutamate [RHEA:14329]
Step 3 of 3: phosphoserine phosphatase (EC 3.1.3.3). Genes: B30_00990 (K2JGH8)
  O-phospho-D-serine + H2O = D-serine + phosphate [RHEA:24873]
  O-phospho-L-serine + H2O = L-serine + phosphate [RHEA:21208]
